A KEGG organism pathway
Organism: Pseudonocardia autotrophica (Prokaryotes > Bacteria > Actinomycetota > Pseudonocardia)
The steps and any description are KEGG's general ones. This genome's genes are matched to them by orthology.

Reactions:
  Ubiquinone + NADH + H+ => Ubiquinol + NAD+. Ubiquinone + NADH + H+ + 4 H+ <=> Ubiquinol + NAD+ + 4 H+ (R11945, EC 7.1.1.2). Catalysed by NADH-quinone oxidoreductase subunit A: nuoA (Pdca_59900), Pdca_68860; NADH-quinone oxidoreductase subunit B: nuoB (Pdca_59890); NADH-quinone oxidoreductase subunit C: nuoC (Pdca_59880).

The pathway described above: Oxidative phosphorylation - Pseudonocardia autotrophica
KEGG pathway paut00190
Class: Metabolism > Energy metabolism

Modules complete in this genome:
  NADH:quinone oxidoreductase, prokaryotes (M00144)
  Cytochrome bc1 complex respiratory unit (M00151)
  Cytochrome c oxidase, prokaryotes (M00155)
  F-type ATPase, prokaryotes and chloroplasts (M00157)
